Dimethylallyl diphosphate biosynthesis in Izhakiella capsodis

Class: Isoprenoid biosynthesis. Proteins placed by automatic annotation (unreviewed entries).

Sub-pathway: dimethylallyl diphosphate from (2E)-4-hydroxy-3-methylbutenyl diphosphate
Step 1 of 1: 4-hydroxy-3-methylbut-2-enyl diphosphate reductase (EC 1.17.7.4). Genes: ispH (SAMN05216516_103154, A0A1I4WYT4)
  dimethylallyl diphosphate + 2 oxidized [2Fe-2S]-[ferredoxin] + H2O = (2E)-4-hydroxy-3-methylbut-2-enyl diphosphate + 2 reduced [2Fe-2S]-[ferredoxin] + 2 H(+) [RHEA:24825]
  isopentenyl diphosphate + 2 oxidized [2Fe-2S]-[ferredoxin] + H2O = (2E)-4-hydroxy-3-methylbut-2-enyl diphosphate + 2 reduced [2Fe-2S]-[ferredoxin] + 2 H(+) [RHEA:24488]

Sub-pathway: dimethylallyl diphosphate from isopentenyl diphosphate
Step 1 of 1: isopentenyl-diphosphate Delta-isomerase (EC 5.3.3.2). Genes: idi (SAMN05216516_101129, A0A1I4UHY9), idi (SAMN05216516_101637, A0A1I4V9Y9)
  isopentenyl diphosphate = dimethylallyl diphosphate [RHEA:23284]
